Pantothenate and CoA biosynthesis in Gudongella oleilytica
Subsystem of Gudongella_oleilytica_strain_W6 (FreilichLab/Supplementary_methanogenesis), a genome-scale metabolic model of Gudongella oleilytica. It holds 11 reactions and 10 genes.
The model file names no subsystems; reactions are grouped by the subsystem or pathway that their identifiers have in BiGG, VMH, KEGG or MetaCyc, so a group may be only a fragment of its pathway.

- CoA + apo-ACP ⇌ ACP + Adenosine 3-5-bisphosphate in the cytosol_0. CoA:apo-[acyl-carrier-protein] pantetheinephosphotransferase (EC 2.7.8.-, 2.7.8.7), encoded by fig_6666666_941699_peg_755.
- NADPH + ALCTT + H+ → 2,3-Dihydroxy-isovalerate + NADP in the cytosol_0. 2,3-Dihydroxy-3-methylbutanoate:NADP+ oxidoreductase (isomerizing) (EC 1.1.1.86), no gene assigned.
- 2,3-Dihydroxy-isovalerate → H2O + 3-Methyl-2-oxobutanoate in the cytosol_0. 2,3-Dihydroxy-3-methylbutanoate hydro-lyase (EC 4.2.1.9), encoded by fig_6666666_941699_peg_396.
- 5-10-Methylenetetrahydrofolate + H2O + 3-Methyl-2-oxobutanoate ⇌ Tetrahydrofolate + 2-Dehydropantoate in the cytosol_0. 5 10 Methylenetetrahydrofolate 3 methyl 2 oxobutanoate hydroxymethyltransferase (EC 2.1.2.11), encoded by fig_6666666_941699_peg_839 or fig_6666666_941699_peg_595 or fig_6666666_941699_peg_525.
- Pantoate + NADP ⇌ NADPH + 2-Dehydropantoate + H+ in the cytosol_0. Pantoate NADP plus 2 oxidoreductase (EC 1.1.1.169), encoded by fig_6666666_941699_peg_1043.
- ATP + PAN ⇌ ADP + 4-phosphopantothenate in the cytosol_0. ATP:pantothenate 4'-phosphotransferase (EC 2.7.1.33), encoded by fig_6666666_941699_peg_1855.
- ATP + L-Cysteine + 4-phosphopantothenate → PPi + AMP + (R)-4'-Phosphopantothenoyl-L-cysteine in the cytosol_0. 4 Phosphopantothenate L cysteine ligase (EC 6.3.2.5, 6.3.2.51), encoded by fig_6666666_941699_peg_1091.
- (R)-4'-Phosphopantothenoyl-L-cysteine + H+ → Phosphopantetheine + CO2 in the cytosol_0. N-[(R)-4'-Phosphopantothenoyl]-L-cysteine carboxy-lyase (EC 4.1.1.36), encoded by fig_6666666_941699_peg_1091.
- ATP + Phosphopantetheine ⇌ PPi + Dephospho-CoA in the cytosol_0. ATP:pantetheine-4'-phosphate adenylyltransferase (EC 2.7.7.3), encoded by fig_6666666_941699_peg_1109.
- ATP + Dephospho-CoA → CoA + ADP in the cytosol_0. ATP:dephospho-CoA 3'-phosphotransferase (EC 2.7.1.24), encoded by fig_6666666_941699_peg_1373.
- CTP + L-Cysteine + 4-phosphopantothenate → PPi + (R)-4'-Phosphopantothenoyl-L-cysteine + CMP in the cytosol_0. 4 Phosphopantothenate L cysteine ligase (EC 6.3.2.5), encoded by fig_6666666_941699_peg_1091.